A KEGG organism pathway
Organism: Metamycoplasma alkalescens (Prokaryotes > Bacteria > Mycoplasmatota > Metamycoplasma)
Derived from the reference map by orthology, which does not show that the pathway is active here.

Reactions
- Carbamoyl phosphate => L-Citrulline. Carbamoyl phosphate + L-Ornithine <=> Orthophosphate + L-Citrulline (R01398, EC 2.1.3.3). Catalysed by ornithine carbamoyltransferase: argF (NCTC10135_00022).
- Ammonia <=> Carbamoyl phosphate. ATP + Ammonia + HCO3- <=> ADP + Carbamoyl phosphate + H2O (R00150, EC 2.7.2.2). Catalysed by carbamate kinase: arcC (NCTC10135_00025).
- L-Arginine <=> L-Citrulline. L-Arginine + H2O <=> L-Citrulline + Ammonia (R00552, EC 3.5.3.6). Catalysed by arginine deiminase: arcA_1 (NCTC10135_00038).

This pathway is Arginine biosynthesis - Metamycoplasma alkalescens.
KEGG pathway mala00220
Class: Metabolism > Amino acid metabolism
